# Propanoate metabolism - Frigoribacterium sp. NBH87
KEGG pathway frn00640
Organism: Frigoribacterium sp. NBH87 (Prokaryotes > Bacteria > Actinomycetota > Frigoribacterium)
Projected from a reference pathway through KEGG orthologs, so not all of it need apply to this organism.
Class: Metabolism > Carbohydrate metabolism

[Reactions]
- 3-Oxopropanoate => Acetyl-CoA. 3-Oxopropanoate + CoA + NAD+ <=> Acetyl-CoA + CO2 + NADH + H+ (R00705, EC 1.2.1.18, 1.2.1.27). Catalysed by malonate-semialdehyde dehydrogenase (acetylating) / methylmalonate-semialdehyde dehydrogenase: F1C15_06210.
- 3-Oxopropanoate => Acetyl-CoA. 3-Oxopropanoate + CoA + NADP+ <=> Acetyl-CoA + CO2 + NADPH + H+ (R00706, EC 1.2.1.18). Catalysed by malonate-semialdehyde dehydrogenase (acetylating) / methylmalonate-semialdehyde dehydrogenase: F1C15_06210.
- Propanoyl-CoA => (S)-Methylmalonyl-CoA. ATP + Propanoyl-CoA + HCO3- <=> ADP + Orthophosphate + (S)-Methylmalonyl-CoA (R01859, EC 6.4.1.3). Catalysed by propionyl-CoA carboxylase beta subunit: F1C15_14050; acetyl-CoA/propionyl-CoA/long-chain acyl-CoA carboxylase, biotin carboxylase, biotin carboxyl carrier protein: F1C15_02675, F1C15_14015.
- 2-Methylcitrate => (Z)-But-2-ene-1,2,3-tricarboxylate. 2-Methylcitrate <=> (Z)-But-2-ene-1,2,3-tricarboxylate + H2O (R04424, EC 4.2.1.79). Catalysed by 2-methylcitrate dehydratase: F1C15_05580.
- (2S,3R)-3-Hydroxybutane-1,2,3-tricarboxylate <=> Succinate. (2S,3R)-3-Hydroxybutane-1,2,3-tricarboxylate <=> Pyruvate + Succinate (R00409, EC 4.1.3.30). Catalysed by methylisocitrate lyase: prpB (F1C15_05575).
- Propanoyl-CoA <=> Propionyladenylate. Propionyladenylate + CoA <=> AMP + Propanoyl-CoA (R00926, EC 6.2.1.1). Catalysed by acetyl-CoA synthetase: F1C15_06990, acs (F1C15_10170), acs (F1C15_13795).
- Propionyladenylate <=> Propanoate. ATP + Propanoate <=> Diphosphate + Propionyladenylate (R01354, EC 6.2.1.1). Catalysed by acetyl-CoA synthetase: F1C15_06990, acs.
- Propanoyl phosphate <=> Propanoyl-CoA. Propanoyl-CoA + Orthophosphate <=> Propanoyl phosphate + CoA (R00921, EC 2.3.1.8). Catalysed by phosphate acetyltransferase: F1C15_13665.
- Thiamin diphosphate + 2-Oxobutanoate => 2-(alpha-Hydroxypropyl)thiamine diphosphate. 2-Oxobutanoate + Thiamin diphosphate <=> 2-(alpha-Hydroxypropyl)thiamine diphosphate + CO2 (R10996, EC 1.2.4.4). Catalysed by 2-oxoisovalerate dehydrogenase E1 component subunit alpha: F1C15_10055; 2-oxoisovalerate dehydrogenase E1 component subunit beta: F1C15_10050.
- 2-(alpha-Hydroxypropyl)thiamine diphosphate + Enzyme N6-(lipoyl)lysine <=> Enzyme N6-(S-propyldihydrolipoyl)lysine + Thiamin diphosphate (R10997, EC 1.2.4.4). Catalysed by 2-oxoisovalerate dehydrogenase E1 component subunit alpha: F1C15_10055; 2-oxoisovalerate dehydrogenase E1 component subunit beta: F1C15_10050.
- Enzyme N6-(S-propyldihydrolipoyl)lysine => Enzyme N6-(dihydrolipoyl)lysine + Propanoyl-CoA. Propanoyl-CoA + Enzyme N6-(dihydrolipoyl)lysine <=> CoA + Enzyme N6-(S-propyldihydrolipoyl)lysine (R10998, EC 2.3.1.168). Catalysed by 2-oxoisovalerate dehydrogenase E2 component (dihydrolipoyl transacylase): F1C15_10045.
- Enzyme N6-(dihydrolipoyl)lysine => Enzyme N6-(lipoyl)lysine. Enzyme N6-(dihydrolipoyl)lysine + NAD+ <=> Enzyme N6-(lipoyl)lysine + NADH + H+ (R07618, EC 1.8.1.4). Catalysed by dihydrolipoyl dehydrogenase: lpdA (F1C15_01300).
- Propanoate <=> Propanoyl phosphate. ATP + Propanoate <=> ADP + Propanoyl phosphate (R01353, EC 2.7.2.1). Catalysed by acetate kinase: F1C15_13670.
- Propenoyl-CoA => Propanoyl-CoA. Propanoyl-CoA + NADP+ <=> Propenoyl-CoA + NADPH + H+ (R00919, EC 1.3.1.-). Catalysed by acrylyl-CoA reductase (NADPH): F1C15_08770.
- Acetyl-CoA => Malonyl-CoA. ATP + Acetyl-CoA + HCO3- <=> ADP + Orthophosphate + Malonyl-CoA (R00742, EC 6.4.1.2). Catalysed by acetyl-CoA/propionyl-CoA/long-chain acyl-CoA carboxylase, biotin carboxylase, biotin carboxyl carrier protein: F1C15_02675, F1C15_14015.
- (S)-Methylmalonate semialdehyde => Propanoyl-CoA. (S)-Methylmalonate semialdehyde + CoA + NAD+ <=> Propanoyl-CoA + CO2 + NADH + H+ (R00935, EC 1.2.1.27). Catalysed by malonate-semialdehyde dehydrogenase (acetylating) / methylmalonate-semialdehyde dehydrogenase: F1C15_06210.
- Succinate <=> Succinyl-CoA. ATP + Succinate + CoA <=> ADP + Orthophosphate + Succinyl-CoA (R00405, EC 6.2.1.5). Catalysed by succinyl-CoA synthetase alpha subunit: sucD (F1C15_07055); succinyl-CoA synthetase beta subunit: sucC (F1C15_07060).
- Hydroxyacetone => Propane-1,2-diol. Propane-1,2-diol + NAD+ <=> Hydroxyacetone + NADH + H+ (R10717, EC 1.1.1.6). Catalysed by glycerol dehydrogenase: F1C15_02615.
- (S)-Lactaldehyde <=> Methylglyoxal. (S)-Lactaldehyde + NAD+ <=> Methylglyoxal + NADH + H+ (R10715, EC 1.1.1.6). Catalysed by glycerol dehydrogenase: F1C15_02615.

[Modules complete in this genome]
- Methylcitrate cycle (M00982)
